RNA polymerase in Humisphaera borealis M1803

Genome GCF_015169395.1 (Planctomycetota); 7 of 16 orthologous groups present.

- RpoA, DNA-directed RNA polymerase, alpha subunit/40 kD subunit (COG0202): IPV69_RS15570 (WP_206290609.1, 301 aa), IPV69_RS18475 (WP_206291196.1, 361 aa)
- RpoB, DNA-directed RNA polymerase, beta subunit/140 kD subunit (COG0085): IPV69_RS23920 (WP_206292246.1, 1269 aa)
- RpoC, DNA-directed RNA polymerase, beta' subunit/160 kD subunit (COG0086): IPV69_RS23930 (WP_206292248.1, 1485 aa)
- RpoD, DNA-directed RNA polymerase, sigma subunit (sigma70/sigma32) (COG0568): IPV69_RS07440 (WP_206294351.1, 577 aa), IPV69_RS11530 (WP_206295258.1, 280 aa), IPV69_RS16250 (WP_206290739.1, 329 aa), IPV69_RS27685 (WP_206293776.1, 640 aa)
- RpoE, DNA-directed RNA polymerase specialized sigma subunit, sigma24 family (COG1595): IPV69_RS00050 (WP_206292861.1, 633 aa), IPV69_RS00100 (WP_206292870.1, 238 aa), IPV69_RS00685 (WP_206292983.1, 192 aa), IPV69_RS01360 (WP_206293117.1, 236 aa), IPV69_RS01640 (WP_206293171.1, 218 aa), IPV69_RS02275 (WP_206293294.1, 217 aa), IPV69_RS02595 (WP_206293356.1, 210 aa), IPV69_RS03375 (WP_206293501.1, 228 aa), IPV69_RS03820 (WP_206293589.1, 446 aa), IPV69_RS04340 (WP_206293691.1, 182 aa), IPV69_RS04405 (WP_206293703.1, 191 aa), IPV69_RS04845 (WP_206293786.1, 219 aa), IPV69_RS05700 (WP_206293954.1, 169 aa), IPV69_RS06155 (WP_206294044.1, 181 aa), IPV69_RS06255 (WP_206294063.1, 248 aa), IPV69_RS06460 (WP_206294102.1, 182 aa), IPV69_RS07675 (WP_206294406.1, 294 aa), IPV69_RS07715 (WP_206294416.1, 174 aa), IPV69_RS08040 (WP_206294507.1, 186 aa), IPV69_RS08890 (WP_206294735.1, 171 aa), IPV69_RS09675 (WP_206294902.1, 179 aa), IPV69_RS09930 (WP_206294953.1, 174 aa), IPV69_RS10120 (WP_261362017.1, 169 aa), IPV69_RS10885 (WP_206295135.1, 176 aa), IPV69_RS12200 (WP_206295390.1, 181 aa), IPV69_RS12290 (WP_206295407.1, 186 aa), IPV69_RS12340 (WP_206295416.1, 193 aa), IPV69_RS14810 (WP_206290464.1, 197 aa), IPV69_RS15185 (WP_206290537.1, 175 aa), IPV69_RS15640 (WP_206290623.1, 183 aa), IPV69_RS16450 (WP_206290778.1, 231 aa), IPV69_RS17690 (WP_206291049.1, 241 aa), IPV69_RS19090 (WP_206291313.1, 213 aa), IPV69_RS19205 (WP_206291336.1, 185 aa), IPV69_RS19235 (WP_206291342.1, 206 aa), IPV69_RS19310 (WP_206291357.1, 183 aa), IPV69_RS19795 (WP_206291450.1, 228 aa), IPV69_RS20210 (WP_206291529.1, 199 aa), IPV69_RS21110 (WP_206291704.1, 179 aa), IPV69_RS21680 (WP_206291814.1, 186 aa), IPV69_RS21830 (WP_206291844.1, 207 aa), IPV69_RS22210 (WP_206291919.1, 186 aa), IPV69_RS23415 (WP_206292152.1, 230 aa), IPV69_RS24470 (WP_206292353.1, 273 aa), IPV69_RS25695 (WP_206292589.1, 217 aa), IPV69_RS25800 (WP_206292610.1, 172 aa), IPV69_RS27020 (WP_206292845.1, 191 aa)
- RpoN, DNA-directed RNA polymerase specialized sigma subunit, sigma54 homolog (COG1508): IPV69_RS23555 (WP_261362022.1, 496 aa)
- FliA, DNA-directed RNA polymerase specialized sigma subunit (COG1191): IPV69_RS09705 (WP_206294908.1, 264 aa), IPV69_RS24425 (WP_206292344.1, 293 aa)
Not found in this genome: RpoE (COG3343), RpoEps (COG5503), RpoF (COG1460), RpoZ (COG1758), RPB5 (COG2012), RPB7 (COG1095), RPB9 (COG1594), RPB11 (COG1761), RPC10 (COG1996)
